Pathway: C5-Branched dibasic acid metabolism - Solwaraspora sp. WMMA2056
KEGG pathway solw00660
Organism: Solwaraspora sp. WMMA2056
Genes are placed on KEGG's reference pathway by orthology. The organism may not use every step.
Only part of this genome's gene assignments is listed here.
Class: Metabolism > Carbohydrate metabolism

Reactions:
* Itaconate <=> Itaconyl-CoA. ATP + Itaconate + CoA <=> ADP + Orthophosphate + Itaconyl-CoA (R02404, EC 6.2.1.5). Catalysed by succinyl-CoA synthetase alpha subunit: sucD (O7608_08460); succinyl-CoA synthetase beta subunit: sucC (O7608_08455).
